ajugose biosynthesis II (galactinol-independent)

Organism: Brassica oleracea var. oleracea
Source: Boleracea_oleraceaCyc enzyme list, placed on PMN pathways by enzyme name (computationally predicted pathway/genome database)

Identifier: PWY-5343
Synonyms: verbascose biosynthesis II (galactinol-independent); ajugose biosynthesis II (via galactan:galactan galactosyltransferase)
Pathway class: Oligosaccharide Biosynthesis
Evidence in the reference record: computational

Summary (from the reference record of this pathway):
General Information: verbascose and ajugose are two members of the so-called 'raffinose series' of sucrosyl oligosaccharides (also known as raffinose family oligosaccharides, RFOs). Sucrosyl oligosaccharides represent a large portion of primary oligosaccharides in plants (defined as oligosaccharides synthesized by the action of a glycosyl transferase that mediates the transfer of a glycopyranosyl residue to either the glucopyranosyl or fructofuranosyl moiety of sucrose. They are differentiated from secondary oligosaccharides which are generated by the hydrolysis of higher oligosaccharides, polysaccharides or heterosides. For review, see ). Members of the raffinose series occur at least in traces in each plant family; it is one of the most widespread sucrosyl oligosaccharide series in flowering plants and might even be ubiquitous (see for review). This series comprises raffinose, stachyose, verbascose,ajugose (see also ajugose biosynthesis I (galactinol-dependent)) as well as several other compounds with a higher degree of polymerization (DP; the highest is a nonasaccharide; none of these higher-DP oligosaccharides in the series have not yet been named). The sugars of this series consist of α1,6-linked chains of D-galactose attached to the 6-glucosyl position of sucrose. They are synthesized in leaves, roots and tubers. Raffinose and stachyose are the two most commonly found oligosaccharides of this series (see stachyose biosynthesis). However, higher RFOs with DP are also found in certain species such as the frost-hardy Ajuga reptans, in which both short-chain and long-chain RFOs are present and have been speculated to act as antifreeze or antisalt agents [PMID 12232288, 12228647, 12223871, 10758476]. The biosynthesis of higher-DP RFOs appears to occurs via two routes: one is dependent on galactinol, and requires enzymes similar to that of the stachyose biosynthesis pathway, the other does not appear to require galactinol (this pathway). This latter route has been discovered recently [PMID 12232288, 12060258]. Enzymes of the pathway: A single enzyme has been described that can catalyze all the polymerization steps of this pathway. This enzyme, galactan:galactan galactosyltransferase, catalyzes the chain elongation of RFOs by transferring a terminal α-galactosyl residue from one RFO molecule to another instead of using galactinol as galactosyl donor [PMID 12060258, 15034167].

Reaction steps:
1. 2 raffinose => stachyose + sucrose (EC 2.4.1; RXN-8287)
   enzyme: alpha-galactosidase, encoded by Bo3g004890, Bo2g009060, Bo2g139130, Bo6g057650, Bo8g090730, Bo2g009050
2. 2 stachyose => verbascose + raffinose (EC 2.4.1; RXN-8286)
   enzyme: alpha-galactosidase, encoded by Bo3g004890, Bo2g009060, Bo2g139130, Bo6g057650, Bo8g090730, Bo2g009050
3. 2 verbascose => ajugose + stachyose (EC 2.4.1; RXN-8285)
   enzyme: alpha-galactosidase, encoded by Bo3g004890, Bo2g009060, Bo2g139130, Bo6g057650, Bo8g090730, Bo2g009050

Genes (6): Bo3g004890, Bo2g009060, Bo2g139130, Bo6g057650, Bo8g090730, Bo2g009050
